Fructose and mannose metabolism in Helcobacillus massiliensis
Subsystem of 521392.9 (emmamglass/ProbioticsAndWomensHealth), a genome-scale metabolic model of Helcobacillus massiliensis. It holds 12 reactions and 16 genes.
The model file names no subsystems; reactions are grouped by the subsystem or pathway that their identifiers have in BiGG, VMH, KEGG or MetaCyc, so a group may be only a fragment of its pathway.
The model names genes by KEGG entries, such as djj:COP05_03420. These are probably homologs, not this organism's own genes.

1. D-Mannose 6-phosphate 1,6-phosphomutase, EC 5.4.2.8
   D-Mannose1-phosphate ⇌ D-mannose-6-phosphate  (cytosol)
   Genes: djj:COP05_03420 or dva:DAD186_15120

2. D-mannose-6-phosphate aldose-ketose-isomerase, EC 5.3.1.8
   D-mannose-6-phosphate ⇌ 6-O-phosphonato-beta-D-fructofuranose  (cytosol)
   Genes: djj:COP05_10440

3. D-Mannitol-1-Phosphate:Nad+ 5-Oxidoreductase, EC 1.1.1.140
   D-mannitol-1-phosphate + NAD ⇌ NADH + H+ + 6-O-phosphonato-beta-D-fructofuranose  (cytosol)
   Genes: bgg:CFK41_13430

4. Diphosphate:Beta-D-Fructose-6-Phosphate 1-Phosphotransferase, EC 2.7.1.90
   PPi + 6-O-phosphonato-beta-D-fructofuranose ⇌ 1,6-di-O-phosphonato-beta-D-fructofuranose + Phosphate + H+  (cytosol)
   Genes: dva:DAD186_07010 or brr:C1N80_09100

5. ATP:D-fructose 6-phosphotransferase, EC 2.7.1.1, 2.7.1.4
   ATP + D-Fructose ⇌ ADP + H+ + 6-O-phosphonato-beta-D-fructofuranose  (cytosol)
   Genes: dva:DAD186_06060

6. Protein-N(pai)-phosphohistidine:sugar N(pai)-phosphotransferase, EC 2.7.1.69
   beta-D-Mannose + Protein N-pros-phosphohistidine ⇌ D-mannose-6-phosphate + Protein histidine  (cytosol)
   Genes: lzh:D1B17_12095

7. Protein-N(pai)-phosphohistidine:sugar N(pai)-phosphotransferase, EC 2.7.1.69
   D-Mannitol + Protein N-pros-phosphohistidine ⇌ Protein histidine + 1-O-phosphonato-D-mannitol  (cytosol)
   Genes: dat:HRM2_08670 or bsau:DWV08_00835

8. Mannose-1-Phosphate Guanylyltransferase, EC 2.7.7.13
   GTP + D-Mannose1-phosphate → PPi + GDP-mannose  (cytosol)
   Genes: cgt:cgR_2694 or brx:BH708_06865

9. alpha-D-Glucose aldose-ketose-isomerase, EC 5.3.1.5
   ALPHA-D-GLUCOSE ⇌ D-Fructose  (cytosol)
   Genes: bfa:Bfae_01690

10. beta-D-Fructan fructohydrolase, EC 3.2.1.80
   Levan + H2O ⇌ D-Fructose  (cytosol)
   Genes: marf:CJ739_2575

11. D-Allose-6-Phosphate Aldose-Ketose-Isomerase, EC 5.3.1.-
   D-Allose 6-phosphate ⇌ Allulose 6-phosphate  (cytosol)
   Genes: brx:BH708_00215

12. D-Fructose 1-phosphate D-glyceraldehyde-3-phosphate-lyase, EC 4.1.2.13
   D-fructose-1-phosphate ⇌ Glycerone-phosphate + D-Glyceraldehyde  (cytosol)
   Genes: brv:CFK39_05410